Organism: Azospirillum ramasamyi. Proteins placed by automatic annotation (unreviewed entries).

Sub-pathway: CO(2) and formate from oxalate
Step 1 of 2: formyl-CoA transferase (EC 2.8.3.16). Genes: frc (DM194_00550, A0A2U9S4S1), frc (DM194_16035, A0A2U9SD32)
  formyl-CoA + oxalate = oxalyl-CoA + formate [RHEA:16545]

Pathway: oxalate degradation (metabolic intermediate degradation) in Azospirillum ramasamyi.
